Fructose and mannose metabolism in Gracilibacillus kekensis CGMCC 1 10681
Subsystem of EMBL GEMs Gracilibacillus kekensis CGMCC 1 10681, a genome-scale metabolic model of Gracilibacillus kekensis CGMCC 1 10681. It holds 3 reactions and 3 genes.
The model file names no subsystems; reactions are grouped by the subsystem or pathway that their identifiers have in BiGG, VMH, KEGG or MetaCyc, so a group may be only a fragment of its pathway.

1. D Fructose 1 phosphate D glyceraldehyde 3 phosphate lyase (FBA2), EC 4.1.2.13
   D-Fructose 1-phosphate ⇌ Dihydroxyacetone phosphate + D-Glyceraldehyde  (cytosol)
   Genes: WP_073199585.1

2. L-rhamnose transport via proton symport (RMNt)
   H+ [extracellular space] + L-Rhamnose [extracellular space] → H+ [cytosol] + L-Rhamnose [cytosol]

3. D sorbitol dehydrogenase  D fructose producing (SBTD_D2), EC 1.1.1.15
   NAD+ + D-Sorbitol → D-Fructose + H+ + NADH  (cytosol)
   Genes: WP_073203090.1 or WP_073203154.1